NAD(+) biosynthesis in Rhodobacter maris

Class: Cofactor biosynthesis. Proteins placed by automatic annotation (unreviewed entries).

Sub-pathway: iminoaspartate from L-aspartate (oxidase route)
Step 1 of 1: L-aspartate oxidase (EC 1.4.3.16). Genes: SAMN05877831_10533 (A0A285SF32)
  L-aspartate + O2 = iminosuccinate + H2O2 [RHEA:25876]

Sub-pathway: nicotinate D-ribonucleotide from nicotinate
Step 1 of 1: nicotinate phosphoribosyltransferase (EC 6.3.4.21). Genes: pncB (SAMN05877831_11143, A0A285SYJ5)
  5-phospho-alpha-D-ribose 1-diphosphate + nicotinate + ATP + H2O = nicotinate beta-D-ribonucleotide + ADP + phosphate + diphosphate [RHEA:36163]

Sub-pathway: quinolinate from L-kynurenine
Step 2 of 3: kynureninase (EC 3.7.1.3). Genes: kynU (SAMN05877831_108108, A0A285SRG6)
  3-hydroxy-L-kynurenine + H2O = 3-hydroxyanthranilate + L-alanine + H(+) [RHEA:25143]
  L-kynurenine + H2O = anthranilate + L-alanine + H(+) [RHEA:16813]

Sub-pathway: quinolinate from iminoaspartate
Step 1 of 1: quinolinate synthase (EC 2.5.1.72). Genes: nadA (SAMN05877831_10534, A0A285SGJ4)
  iminosuccinate + dihydroxyacetone phosphate = quinolinate + phosphate + 2 H2O + H(+) [RHEA:25888]

Sub-pathway: nicotinate D-ribonucleotide from quinolinate
Step 1 of 1: nicotinate-nucleotide diphosphorylase (carboxylating) (EC 2.4.2.19). Genes: SAMN05877831_10532 (A0A285SFG1)
  nicotinate beta-D-ribonucleotide + CO2 + diphosphate = quinolinate + 5-phospho-alpha-D-ribose 1-diphosphate + 2 H(+) [RHEA:12733]

Sub-pathway: deamido-NAD(+) from nicotinate D-ribonucleotide
Step 1 of 1: nicotinate-nucleotide adenylyltransferase (EC 2.7.7.18). Genes: nadD (SAMN05877831_103237, A0A285S622)
  nicotinate beta-D-ribonucleotide + ATP + H(+) = deamido-NAD(+) + diphosphate [RHEA:22860]

Sub-pathway: NAD(+) from deamido-NAD(+) (L-Gln route)
Step 1 of 1: NAD(+) synthase (glutamine-hydrolyzing) (EC 6.3.5.1). Genes: nadE (SAMN05877831_101144, A0A285RGJ0)
  deamido-NAD(+) + L-glutamine + ATP + H2O = L-glutamate + AMP + diphosphate + NAD(+) + H(+) [RHEA:24384]
